# Leprotl1
Organism: Mus musculus (translated from human by orthology)
Evidence: text mining, prediction, high-throughput screens or automatic expansion of pathway diagrams; not curated as such by hand
Identifier: Q9CQ74
Protein name: Leptin receptor overlapping transcript-like 1

Text-mined or predicted regulation:
- Transcription factors without a cited paper, each regulates transcription of Leprotl1: Cebpa, Ctcf, Egr1, Esr1, Gata2, Gata3, Hnf4a, Sox2 [PAZAR, DoRothEA confidence D]; Ets1, Stat1 [ARACNe-GTEx, PAZAR, DoRothEA confidence D]; Irf9 [ReMap, DoRothEA confidence D]